627089.4 (emmamglass/ProbioticsAndWomensHealth): Riboflavin metabolism
Organism: Mycobacterium simulans
10 reactions and 12 genes.
The model file names no subsystems; reactions are grouped by the subsystem or pathway that their identifiers have in BiGG, VMH, KEGG or MetaCyc, so a group may be only a fragment of its pathway.
Gene identifiers with a prefix, such as erm:EYR00_04730, appear to be sequence matches in KEGG and can belong to other species.

- 5-Amino-6--5-phosphoribitylaminouracil + H2O => 4--1-D-Ribitylamino-5-aminouracil + Phosphate in the cytosol. 5-amino-6-(5-phosphoribitylamino)uracil phosphatase (EC 3.1.3.-, 3.1.3.104), encoded by erm:EYR00_04730 or thef:E1B22_04475.
- 3-4-dihydroxy-2-butanone4-phosphate + 4--1-D-Ribitylamino-5-aminouracil => 6-7-Dimethyl-8--1-D-ribityllumazine + 2 H2O + Phosphate + H+ in the cytosol. 5-amino-6-(D-ribitylamino)uracil butanedionetransferase (EC 2.5.1.78), encoded by mkn:MKAN_26755 or mmi:MMAR_2223 or mce:MCAN_14321.
- H+ + 2 6-7-Dimethyl-8--1-D-ribityllumazine => Riboflavin + 4--1-D-Ribitylamino-5-aminouracil in the cytosol. 6,7-Dimethyl-8-(1-D-ribityl)lumazine:6,7-dimethyl-8-(1-D-ribityl) (EC 2.5.1.9), encoded by mcx:BN42_21328.
- Riboflavin + ATP <=> ADP + FMN in the cytosol. ATP:riboflavin 5'-phosphotransferase (EC 2.7.1.26), encoded by mkn:MKAN_24940 or sbr:SY1_23010.
- ATP + FMN => PPi + FAD in the cytosol. ATP:FMN adenylyltransferase (EC 2.7.7.2), encoded by mkn:MKAN_24940 or sbr:SY1_23010 or mig:Metig_0700.
- H2O + FMN => Phosphate + H+ + Riboflavin in the cytosol. Fmn Hydrolase (EC 3.1.3.-, 3.1.3.102, 3.1.3.2), encoded by erm:EYR00_04730.
- NADP + 5-Amino-6--5-phosphoribitylaminouracil <=> 5-Amino-6--5-phosphoribosylaminouracil + NADPH + H+ in the cytosol. 5-Amino-6-(5-Phosphoribitylamino)Uracil:Nadp+ 1'-Oxidoreductase (EC 1.1.1.193), encoded by sco:SCO6058 or mmi:MMAR_2218.
- D-Ribulose5-phosphate => Formate + H+ + 3-4-dihydroxy-2-butanone4-phosphate in the cytosol. 3,4-Dihydroxy-2-butanone 4-phosphate synthase (EC 4.1.99.12), encoded by mmae:MMARE11_21440.
- 3 H2O + GTP => PPi + Formate + 3 H+ + 2,5-Diamino-6-(5'-phosphoribosylamino)-4-pyrimidineone in the cytosol. GTP 7,8-8,9-dihydrolase (diphosphate-forming) (EC 3.5.4.25), encoded by mmae:MMARE11_21440.
- 2,5-Diamino-6-(5'-phosphoribosylamino)-4-pyrimidineone + H2O + H+ => NH3 + 5-Amino-6--5-phosphoribosylaminouracil in the cytosol. 2,5-Diamino-6-hydroxy-4-(5-phosphoribosylamino)-pyrimidine 2-aminohydrolase (EC 3.5.4.26), encoded by mmi:MMAR_2218.